One subsystem of EMBL GEMs Alteromonas lipolytica JW12, a genome-scale metabolic model of Alteromonas lipolytica JW12: 17 reactions and 14 genes.
The model file names no subsystems; reactions are grouped by the subsystem or pathway that their identifiers have in BiGG, VMH, KEGG or MetaCyc, so a group may be only a fragment of its pathway.

reaction | equation | compartment | EC | gene rule | PMID
4-Coumarate:Coa Ligase (AMP-Forming) | ATP + CoA + Trans 4 Hydroxycinnamate → AMP + Diphosphate + P coumaroyl CoA C30H38N7O18P3S1 | cytosol | 6.2.1.12 | WP_070174620.1 | -
Enoyl CoA hydratasealdolase | H2O + P coumaroyl CoA C30H38N7O18P3S1 → Acetyl-CoA + 4-Hydroxybenzaldehyde | cytosol | - | WP_070174771.1 | -
4 hydroxybenzoate NADPHoxygen oxidoreductase  3 hydroxylating | 4-Hydroxybenzoate + H+ + NADPH + O2 → H2O + NADP+ + 3,4-Dihydroxybenzoate | cytosol | 1.14.13.33 | WP_070175190.1 | -
Benzoate 1,2-dioxygenase | H+ + NADH + O2 + Benzoate → NAD+ + Cis-1,2-Dihydroxycyclohexa-3,5-diene-1-carboxylate | cytosol | 1.14.12.10 | (WP_070174423.1 and WP_070174424.1) or (WP_070174422.1 and WP_070174423.1 and WP_070174424.1) | -
1,2-dihydrodihydroxybenzoate dehydrogenase | NAD+ + Cis-1,2-Dihydroxycyclohexa-3,5-diene-1-carboxylate → CO2 + NADH + Catechol | cytosol | 1.3.1.25 | WP_070174425.1 | -
Catechol 1,2-dioxygenase; | O2 + Catechol → 2 H+ + Cis,cis-Muconate | cytosol | 1.13.11.1 | WP_070174421.1 | -
Muconate cycloisomerase | H+ + Cis,cis-Muconate ⇌ Mucolactone | cytosol | 5.5.1.1 | WP_070174419.1 | -
Mucolactone isomerase | Mucolactone ⇌ 5-Oxo-4,5-dihydrofuran-2-acetate | cytosol | 5.3.3.4 | WP_070174420.1 | -
3-oxoadipate enol-lactone hydrolase | H2O + 5-Oxo-4,5-dihydrofuran-2-acetate → H+ + 3-Oxoadipate | cytosol | 3.1.1.24 | WP_070174415.1 | -
3-oxoadipate CoA-transferase | Succinyl-CoA + 3-Oxoadipate → 3-Oxoadipyl-CoA + Succinate | cytosol | 2.8.3.6 | - | -
Feruloyl coenzyme A synthetase  AMP forming | ATP + CoA + 3,4-Dihydroxy-trans-cinnamate → AMP + Diphosphate + Caffeoyl-CoA | cytosol | 6.2.1.12 | WP_070174620.1 | -
Enoyl CoA hydratasealdolase | H2O + Caffeoyl-CoA → Acetyl-CoA + 3,4-dihydroxybenzaldehyde | cytosol | - | WP_070174771.1 | -
VNDH 3 | H2O + NAD+ + 3,4-dihydroxybenzaldehyde → 2 H+ + NADH + 3,4-Dihydroxybenzoate | cytosol | - | WP_070174770.1 | -
Feruloyl coenzyme A synthetase  AMP forming | ATP + CoA + Ferulate → AMP + Diphosphate + Feruloyl-CoA | cytosol | 6.2.1.34 | WP_070174620.1 | -
Enoyl coa hydratasealdolase | H2O + Feruloyl-CoA → Acetyl-CoA + Vanillin | cytosol | 4.1.2.41 | WP_070174771.1 | -
VanillinNAD oxidoreductase | H2O + NAD+ + Vanillin → 2 H+ + NADH + Vanillate | cytosol | 1.2.1.67 | WP_070174770.1 | -
Vanillateoxygen oxidoreductase  demethylating | H+ + NADH + O2 + Vanillate → Formaldehyde + H2O + NAD+ + 3,4-Dihydroxybenzoate | cytosol | 1.14.13.82 | WP_070176437.1 and WP_070177389.1 | -

Genes: WP_070174620.1, WP_070175190.1, WP_070174423.1, WP_070174424.1, WP_070174422.1, WP_070174425.1, WP_070174771.1, WP_070174421.1, WP_070174419.1, WP_070174420.1, WP_070174415.1, WP_070174770.1, WP_070176437.1, WP_070177389.1

Subsystem: Aromatic Compounds Degradation, B Ketoadipate pathway